Triacylglycerol biosynthesis in Oceanicoccus sagamiensis

Class: Glycerolipid metabolism. Proteins placed by automatic annotation (unreviewed entries).

Member: diacylglycerol O-acyltransferase (EC 2.3.1.20). Genes: BST96_01485 (A0A1X9NFW3)
  an acyl-CoA + a 1,2-diacyl-sn-glycerol = a triacyl-sn-glycerol + CoA [RHEA:10868]
